Organism: Aspergillus neoniger CBS 115656. Proteins placed by automatic annotation (unreviewed entries).

Sub-pathway: (S)-allantoin from urate
Step 1 of 3: factor independent urate hydroxylase (EC 1.7.3.3). Genes: BO87DRAFT_344413 (A0A318Y6X6), BO87DRAFT_374999 (A0A318YN10)
  urate + O2 + H2O = 5-hydroxyisourate + H2O2 [RHEA:21368]

Pathway: urate degradation (purine metabolism) in Aspergillus neoniger CBS 115656.
